1755241.3 (emmamglass/ProbioticsAndWomensHealth): Chloroalkane and chloroalkene degradation
Organism: Anaerococcus nagyae
4 reactions and 6 genes.
The model file names no subsystems; reactions are grouped by the subsystem or pathway that their identifiers have in BiGG, VMH, KEGG or MetaCyc, so a group may be only a fragment of its pathway.
Gene identifiers with a prefix, such as aoe:Clos_0309, appear to be sequence matches in KEGG and can belong to other species.

1. Reduced Ferredoxin:Acetylene Oxidoreductase (Atp-Hydrolysing), EC 1.18.6.1
   Ethyne + H2O + ATP + H+ + Reducedferredoxin <=> Ethylene + ADP + Phosphate + Oxidizedferredoxin  (cytosol)
   Genes: aoe:Clos_0309 or mig:Metig_1207

2. Chloroacetaldehyde:NAD+ oxidoreductase, EC 1.2.1.-, 1.2.1.3
   2-Chloroethanal + H2O + NAD <=> Chloroacetic acid + NADH + 2 H+  (cytosol)
   Genes: apr:Apre_0503 or apr:Apre_1244 or apr:Apre_1153

3. cis-3-Chloro-2-propene-1-ol:NAD+ oxidoreductase, EC 1.1.1.1
   cis-3-Chloro-2-propene-1-ol + NAD <=> NADH + H+ + cis-3-Chloroallyl aldehyde  (cytosol)
   Genes: sgp:SpiGrapes_1472

4. rxn06890, EC 1.2.1.3
   cis-3-Chloroallyl aldehyde + H2O => cis-3-Chloroacrylic acid + 3 H+  (cytosol)
   Genes: apr:Apre_0503 or apr:Apre_1244 or apr:Apre_1153